Target: Man1a2
Organism: Mus musculus (translated from human by orthology)
Identifier: P39098
Protein name: Mannosyl-oligosaccharide 1,2-alpha-mannosidase IB

Regulation collected from pathway and interaction resources:
- Znf263 (Zinc finger protein 263) regulates transcription of Man1a2 [ENCODE-proximal, HOCOMOCO, JASPAR, PAZAR, DoRothEA confidence C; PMID 19887448]
- Binding partners, no direction known: Smad9 [HPRD, SPIKE; PMID 15231748]